EMBL GEMs Alicyclobacillus hesperidum DSM 12489: Membrane Lipid Metabolism
Organism: Alicyclobacillus hesperidum DSM 12489
44 reactions and 17 genes.
The model file names no subsystems; reactions are grouped by the subsystem or pathway that their identifiers have in BiGG, VMH, KEGG or MetaCyc, so a group may be only a fragment of its pathway.

1. Acyl-CoA dehydrogenase (butanoyl-CoA), EC 1.3.99.3
   Butanoyl-CoA + Flavin adenine dinucleotide oxidized <-> Crotonoyl-CoA + Flavin adenine dinucleotide reduced  (cytosol)
   Genes: WP_006445684.1

2. 3-hydroxyacyl-CoA dehydratase (3-hydroxybutanoyl-CoA), EC 4.2.1.55
   (S)-3-Hydroxybutanoyl-CoA <-> Crotonoyl-CoA + H2O  (cytosol)
   Genes: WP_006445930.1 or WP_006447680.1 or WP_074693209.1

3. Acyl-CoA dehydrogenase (hexanoyl-CoA), EC 1.3.99.3
   Flavin adenine dinucleotide oxidized + Hexanoyl-CoA (n-C6:0CoA) <-> Flavin adenine dinucleotide reduced + Trans-Hex-2-enoyl-CoA  (cytosol)
   Genes: WP_006445684.1

4. 3-hydroxyacyl-CoA dehydratase (3-hydroxyhexanoyl-CoA), EC 4.2.1.74
   (S)-3-Hydroxyhexanoyl-CoA <-> H2O + Trans-Hex-2-enoyl-CoA  (cytosol)
   Genes: WP_006445930.1 or WP_006447680.1 or WP_074693209.1

5. Acyl-CoA dehydrogenase (octanoyl-CoA), EC 1.3.99.3
   Flavin adenine dinucleotide oxidized + Octanoyl-CoA (n-C8:0CoA) <-> Flavin adenine dinucleotide reduced + Trans-Oct-2-enoyl-CoA  (cytosol)

6. 3-hydroxyacyl-CoA dehydratase (3-hydroxyoctanoyl-CoA), EC 4.2.1.74
   (S)-3-Hydroxyoctanoyl-CoA <-> H2O + Trans-Oct-2-enoyl-CoA  (cytosol)
   Genes: WP_006445930.1 or WP_006447680.1 or WP_074693209.1

7. Acyl-CoA dehydrogenase (dodecanoyl-CoA), EC 1.3.99.3
   Dodecanoyl-CoA (n-C12:0CoA) + Flavin adenine dinucleotide oxidized -> Trans-Dodec-2-enoyl-CoA + Flavin adenine dinucleotide reduced  (cytosol)

8. 3-hydroxyacyl-CoA dehydratase (3-hydroxydodecanoyl-CoA), EC 4.2.1.74
   (S)-3-Hydroxydodecanoyl-CoA <-> Trans-Dodec-2-enoyl-CoA + H2O  (cytosol)
   Genes: WP_006445930.1 or WP_006447680.1 or WP_074693209.1

9. 3-cis-2-trans-enoyl-CoA isomerase, EC 5.3.3.8
   Tetradecenoyl-CoA (n-C14:1CoA) <-> Trans-Tetradec-2-enoyl-CoA  (cytosol)
   Genes: WP_006445930.1 or WP_006447680.1 or WP_074691440.1 or WP_074693209.1

10. 3-hydroxyacyl-CoA dehydratase (3-hydroxytetradecanoyl-CoA), EC 4.2.1.74
   (S)-3-Hydroxytetradecanoyl-CoA <-> H2O + Trans-Tetradec-2-enoyl-CoA  (cytosol)
   Genes: WP_006445930.1 or WP_006447680.1 or WP_074693209.1

11. 3-cis-2-trans-enoyl-CoA isomerase, EC 5.3.3.8
   Hexadecenoyl-CoA (n-C16:1CoA) <-> Trans-Hexadec-2-enoyl-CoA  (cytosol)
   Genes: WP_006445930.1 or WP_006447680.1 or WP_074691440.1 or WP_074693209.1

12. 3-hydroxyacyl-CoA dehydratase (3-hydroxyhexadecanoyl-CoA), EC 4.2.1.74
   (S)-3-Hydroxyhexadecanoyl-CoA <-> H2O + Trans-Hexadec-2-enoyl-CoA  (cytosol)
   Genes: WP_006445930.1 or WP_006447680.1 or WP_074693209.1

13. 3-cis-2-trans-enoyl-CoA isomerase, EC 5.3.3.8
   Octadecenoyl-CoA (n-C18:1CoA) <-> Trans-Octadec-2-enoyl-CoA  (cytosol)
   Genes: WP_006445930.1 or WP_006447680.1 or WP_074691440.1 or WP_074693209.1

14. 3-hydroxyacyl-CoA dehydratase (3-hydroxyoctadecanoyl-CoA), EC 4.2.1.134
   (S)-3-Hydroxyoctadecanoyl-CoA <-> H2O + Trans-Octadec-2-enoyl-CoA  (cytosol)
   Genes: WP_006445930.1 or WP_006447680.1 or WP_074693209.1

15. Acetyl-CoA C-acetyltransferase, EC 2.3.1.9
   2 Acetyl-CoA <-> Acetoacetyl-CoA + Coenzyme A  (cytosol)
   Genes: WP_006445682.1

16. 3-hydroxyacyl-CoA dehydrogenase (acetoacetyl-CoA), EC 1.1.1.35
   Acetoacetyl-CoA + H+ + Nicotinamide adenine dinucleotide - reduced <-> (S)-3-Hydroxybutanoyl-CoA + Nicotinamide adenine dinucleotide  (cytosol)
   Genes: WP_074693209.1

17. 3-hydroxyacyl-CoA dehydrogenase (acetoacetyl-CoA), EC 1.1.1.35
   (S)-3-Hydroxybutanoyl-CoA + Nicotinamide adenine dinucleotide -> Acetoacetyl-CoA + H+ + Nicotinamide adenine dinucleotide - reduced  (cytosol)
   Genes: WP_074691440.1 or WP_074693209.1

18. Acetyl-CoA C-acyltransferase (butanoyl-CoA) (r), EC 2.3.1.9
   Acetyl-CoA + Butanoyl-CoA <-> 3-Oxohexanoyl-CoA + Coenzyme A  (cytosol)
   Genes: WP_040290139.1

19. 3-hydroxyacyl-CoA dehydrogenase (3-oxohexanoyl-CoA), EC 1.1.1.35
   3-Oxohexanoyl-CoA + H+ + Nicotinamide adenine dinucleotide - reduced <-> (S)-3-Hydroxyhexanoyl-CoA + Nicotinamide adenine dinucleotide  (cytosol)
   Genes: WP_040290141.1 or WP_074693209.1

20. 3-hydroxyacyl-CoA dehydrogenase (3-oxohexanoyl-CoA), EC 1.1.1.35
   (S)-3-Hydroxyhexanoyl-CoA + Nicotinamide adenine dinucleotide -> 3-Oxohexanoyl-CoA + H+ + Nicotinamide adenine dinucleotide - reduced  (cytosol)
   Genes: WP_074691440.1 or WP_074693209.1

21. Acetyl-CoA C-acyltransferase (hexanoyl-CoA) (r), EC 2.3.1.9
   Acetyl-CoA + Hexanoyl-CoA (n-C6:0CoA) <-> 3-Oxooctanoyl-CoA + Coenzyme A  (cytosol)
   Genes: WP_040290139.1

22. 3-hydroxyacyl-CoA dehydrogenase (3-oxooctanoyl-CoA), EC 1.1.1.35
   3-Oxooctanoyl-CoA + H+ + Nicotinamide adenine dinucleotide - reduced <-> (S)-3-Hydroxyoctanoyl-CoA + Nicotinamide adenine dinucleotide  (cytosol)
   Genes: WP_040290141.1 or WP_074693209.1

23. 3-hydroxyacyl-CoA dehydrogenase (3-oxooctanoyl-CoA), EC 1.1.1.35
   (S)-3-Hydroxyoctanoyl-CoA + Nicotinamide adenine dinucleotide -> 3-Oxooctanoyl-CoA + H+ + Nicotinamide adenine dinucleotide - reduced  (cytosol)
   Genes: WP_074691440.1 or WP_074693209.1

24. Acetyl-CoA C-acyltransferase (octanoyl-CoA) (r), EC 2.3.1.9
   Acetyl-CoA + Octanoyl-CoA (n-C8:0CoA) <-> 3-Oxodecanoyl-CoA + Coenzyme A  (cytosol)
   Genes: WP_040290139.1

25. 3-hydroxyacyl-CoA dehydrogenase (3-oxodecanoyl-CoA), EC 1.1.1.35
   3-Oxodecanoyl-CoA + H+ + Nicotinamide adenine dinucleotide - reduced <-> (S)-3-Hydroxydecanoyl-CoA + Nicotinamide adenine dinucleotide  (cytosol)
   Genes: WP_040290141.1 or WP_074693209.1

26. 3-hydroxyacyl-CoA dehydratase (3-hydroxydecanoyl-CoA), EC 4.2.1.74
   (S)-3-Hydroxydecanoyl-CoA <-> Trans-Dec-2-enoyl-CoA + H2O  (cytosol)
   Genes: WP_006445930.1 or WP_006447680.1 or WP_074693209.1

27. 3-hydroxyacyl-CoA dehydrogenase (3-oxodecanoyl-CoA), EC 1.1.1.35
   (S)-3-Hydroxydecanoyl-CoA + Nicotinamide adenine dinucleotide -> 3-Oxodecanoyl-CoA + H+ + Nicotinamide adenine dinucleotide - reduced  (cytosol)
   Genes: WP_074691440.1 or WP_074693209.1

28. Acetyl-CoA C-acyltransferase (tetradecanoyl-CoA) (r), EC 2.3.1.9
   Acetyl-CoA + Tetradecanoyl-CoA (n-C14:0CoA) <-> 3-Oxohexadecanoyl-CoA + Coenzyme A  (cytosol)
   Genes: WP_040290139.1

29. 3-hydroxyacyl-CoA dehydrogenase (3-oxohexadecanoyl-CoA), EC 1.1.1.35
   3-Oxohexadecanoyl-CoA + H+ + Nicotinamide adenine dinucleotide - reduced <-> (S)-3-Hydroxyhexadecanoyl-CoA + Nicotinamide adenine dinucleotide  (cytosol)
   Genes: WP_040290141.1 or WP_074693209.1

30. 3-hydroxyacyl-CoA dehydrogenase (3-oxohexadecanoyl-CoA), EC 1.1.1.35
   (S)-3-Hydroxyhexadecanoyl-CoA + Nicotinamide adenine dinucleotide -> 3-Oxohexadecanoyl-CoA + H+ + Nicotinamide adenine dinucleotide - reduced  (cytosol)
   Genes: WP_074691440.1 or WP_074693209.1

31. Acetyl-CoA acyltransferase (hexadecanoyl-CoA), (r)
   3-Oxooctadecanoyl-CoA + Coenzyme A <-> Acetyl-CoA + Palmitoyl-CoA (n-C16:0CoA)  (cytosol)

32. Acetyl-CoA carboxylase, EC 6.4.1.2
   Acetyl-CoA + ATP + Bicarbonate -> ADP + H+ + Malonyl-CoA + Phosphate  (cytosol)
   Genes: (WP_006447246.1 and WP_040289236.1 and WP_040289304.1 and WP_074691366.1) or (WP_006447246.1 and WP_040289236.1 and WP_040289304.1 and WP_074691366.1 and WP_074693514.1)

33. Malonyl-CoA-ACP transacylase, EC 2.3.1.86
   Acyl carrier protein + Malonyl-CoA <-> Coenzyme A + Malonyl-[acyl-carrier protein]  (cytosol)
   Genes: WP_074693165.1

34. Beta-ketoacyl-ACP synthase, EC 2.3.1.86
   Acetyl-ACP + H+ + Malonyl-[acyl-carrier protein] -> Acyl carrier protein + Acetoacetyl-ACP + CO2  (cytosol)
   Genes: WP_074691434.1 or WP_074693163.1

35. Acetyl-CoA ACP transacylase, EC 2.3.1.86
   Acyl carrier protein + Acetyl-CoA <-> Acetyl-ACP + Coenzyme A  (cytosol)
   Genes: WP_074693163.1

36. Beta-ketoacyl-ACP synthase (2), EC 2.3.1.180
   Acetyl-CoA + H+ + Malonyl-[acyl-carrier protein] -> Acetoacetyl-ACP + CO2 + Coenzyme A  (cytosol)
   Genes: WP_074693163.1

37. 3-hydroxy-myristoyl-ACP synthesis
   Dodecanoyl-ACP (n-C12:0ACP) + 2 H+ + Malonyl-[acyl-carrier protein] + Nicotinamide adenine dinucleotide phosphate - reduced -> (R)-3-Hydroxytetradecanoyl-[acyl-carrier protein] + Acyl carrier protein + CO2 + Nicotinamide adenine dinucleotide phosphate  (cytosol)
   Genes: WP_074691434.1 and WP_074692085.1

38. Malonyl-ACP decarboxylase, EC 4.1.1.87
   H+ + Malonyl-[acyl-carrier protein] -> Acetyl-ACP + CO2  (cytosol)
   Genes: WP_074693163.1

39. 3-hydroxyacyl-CoA dehydrogenase (3-oxododecanoyl-CoA), EC 1.1.1.35
   3-Oxododecanoyl-CoA + H+ + Nicotinamide adenine dinucleotide - reduced <-> (S)-3-Hydroxydodecanoyl-CoA + Nicotinamide adenine dinucleotide  (cytosol)
   Genes: WP_040290141.1 or WP_074693209.1

40. 3-hydroxyacyl-CoA dehydrogenase (3-oxododecanoyl-CoA), EC 1.1.1.35
   (S)-3-Hydroxydodecanoyl-CoA + Nicotinamide adenine dinucleotide -> 3-Oxododecanoyl-CoA + H+ + Nicotinamide adenine dinucleotide - reduced  (cytosol)
   Genes: WP_074691440.1 or WP_074693209.1

41. 3-hydroxyacyl-CoA dehydrogenase (3-oxotetradecanoyl-CoA), EC 1.1.1.35
   3-Oxotetradecanoyl-CoA + H+ + Nicotinamide adenine dinucleotide - reduced <-> (S)-3-Hydroxytetradecanoyl-CoA + Nicotinamide adenine dinucleotide  (cytosol)
   Genes: WP_040290141.1 or WP_074693209.1

42. 3-hydroxyacyl-CoA dehydrogenase (3-oxotetradecanoyl-CoA), EC 1.1.1.35
   (S)-3-Hydroxytetradecanoyl-CoA + Nicotinamide adenine dinucleotide -> 3-Oxotetradecanoyl-CoA + H+ + Nicotinamide adenine dinucleotide - reduced  (cytosol)
   Genes: WP_074691440.1 or WP_074693209.1

43. 3-hydroxyacyl-CoA dehydrogenase (3-oxooctadecanoyl-CoA), peroxisomal, EC 1.1.1.35
   3-Oxooctadecanoyl-CoA + H+ + Nicotinamide adenine dinucleotide - reduced <-> (S)-3-Hydroxyoctadecanoyl-CoA + Nicotinamide adenine dinucleotide  (cytosol)
   Genes: WP_074693209.1

44. 3-hydroxyacyl-CoA dehydrogenase (3-oxooctadecanoyl-CoA), EC 1.1.1.35
   (S)-3-Hydroxyoctadecanoyl-CoA + Nicotinamide adenine dinucleotide -> 3-Oxooctadecanoyl-CoA + H+ + Nicotinamide adenine dinucleotide - reduced  (cytosol)
   Genes: WP_074691440.1 or WP_074693209.1

Genes: WP_006445682.1, WP_040290139.1, WP_006447246.1, WP_040289236.1, WP_040289304.1, WP_074691366.1, WP_074693514.1, WP_006445684.1, WP_074693163.1, WP_006445930.1, WP_006447680.1, WP_074691440.1, WP_074693209.1, WP_040290141.1, WP_074691434.1, WP_074692085.1, WP_074693165.1